GSMUA_Achr4G24910_001 targets (part 8 of 8)
Musa acuminata, PlantRegMap

Method: promoter scan with the factor's binding motif, no further support

Genes with the motif in their promoter, continued:
GSMUA_Achr9G19520_001, GSMUA_Achr9G19550_001, GSMUA_Achr9G19560_001, GSMUA_Achr9G19580_001, GSMUA_Achr9G19600_001, GSMUA_Achr9G19660_001, GSMUA_Achr9G19770_001, GSMUA_Achr9G19790_001, GSMUA_Achr9G19830_001, GSMUA_Achr9G19850_001, GSMUA_Achr9G19950_001, GSMUA_Achr9G20070_001, GSMUA_Achr9G20090_001, GSMUA_Achr9G20110_001, GSMUA_Achr9G20120_001, GSMUA_Achr9G20140_001, GSMUA_Achr9G20160_001, GSMUA_Achr9G20260_001, GSMUA_Achr9G20280_001, GSMUA_Achr9G20320_001, GSMUA_Achr9G20440_001, GSMUA_Achr9G20510_001, GSMUA_Achr9G20542_001, GSMUA_Achr9G20550_001, GSMUA_Achr9G20590_001,
GSMUA_Achr9G20610_001, GSMUA_Achr9G20710_001, GSMUA_Achr9G20730_001, GSMUA_Achr9G20750_001, GSMUA_Achr9G20770_001, GSMUA_Achr9G20880_001, GSMUA_Achr9G20940_001, GSMUA_Achr9G20950_001, GSMUA_Achr9G20960_001, GSMUA_Achr9G21020_001, GSMUA_Achr9G21040_001, GSMUA_Achr9G21050_001, GSMUA_Achr9G21060_001, GSMUA_Achr9G21130_001, GSMUA_Achr9G21210_001, GSMUA_Achr9G21260_001, GSMUA_Achr9G21270_001, GSMUA_Achr9G21282_001, GSMUA_Achr9G21290_001, GSMUA_Achr9G21360_001, GSMUA_Achr9G21400_001, GSMUA_Achr9G21420_001, GSMUA_Achr9G21460_001, GSMUA_Achr9G21500_001, GSMUA_Achr9G21610_001,
GSMUA_Achr9G21650_001, GSMUA_Achr9G21690_001, GSMUA_Achr9G21710_001, GSMUA_Achr9G21730_001, GSMUA_Achr9G21800_001, GSMUA_Achr9G21810_001, GSMUA_Achr9G21830_001, GSMUA_Achr9G21840_001, GSMUA_Achr9G21860_001, GSMUA_Achr9G21880_001, GSMUA_Achr9G21890_001, GSMUA_Achr9G21900_001, GSMUA_Achr9G21930_001, GSMUA_Achr9G21940_001, GSMUA_Achr9G21960_001, GSMUA_Achr9G21980_001, GSMUA_Achr9G22010_001, GSMUA_Achr9G22020_001, GSMUA_Achr9G22030_001, GSMUA_Achr9G22190_001, GSMUA_Achr9G22240_001, GSMUA_Achr9G22260_001, GSMUA_Achr9G22340_001, GSMUA_Achr9G22390_001, GSMUA_Achr9G22470_001,
GSMUA_Achr9G22480_001, GSMUA_Achr9G22490_001, GSMUA_Achr9G22510_001, GSMUA_Achr9G22550_001, GSMUA_Achr9G22560_001, GSMUA_Achr9G22590_001, GSMUA_Achr9G22650_001, GSMUA_Achr9G22660_001, GSMUA_Achr9G22670_001, GSMUA_Achr9G22710_001, GSMUA_Achr9G22740_001, GSMUA_Achr9G22830_001, GSMUA_Achr9G22890_001, GSMUA_Achr9G22970_001, GSMUA_Achr9G22980_001, GSMUA_Achr9G23020_001, GSMUA_Achr9G23030_001, GSMUA_Achr9G23040_001, GSMUA_Achr9G23100_001, GSMUA_Achr9G23120_001, GSMUA_Achr9G23150_001, GSMUA_Achr9G23160_001, GSMUA_Achr9G23180_001, GSMUA_Achr9G23320_001, GSMUA_Achr9G23350_001,
GSMUA_Achr9G23390_001, GSMUA_Achr9G23450_001, GSMUA_Achr9G23460_001, GSMUA_Achr9G23480_001, GSMUA_Achr9G23500_001, GSMUA_Achr9G23510_001, GSMUA_Achr9G23530_001, GSMUA_Achr9G23540_001, GSMUA_Achr9G23620_001, GSMUA_Achr9G23640_001, GSMUA_Achr9G23780_001, GSMUA_Achr9G23870_001, GSMUA_Achr9G23910_001, GSMUA_Achr9G23940_001, GSMUA_Achr9G23970_001, GSMUA_Achr9G24080_001, GSMUA_Achr9G24120_001, GSMUA_Achr9G24130_001, GSMUA_Achr9G24150_001, GSMUA_Achr9G24170_001, GSMUA_Achr9G24180_001, GSMUA_Achr9G24190_001, GSMUA_Achr9G24230_001, GSMUA_Achr9G24240_001, GSMUA_Achr9G24280_001,
GSMUA_Achr9G24330_001, GSMUA_Achr9G24410_001, GSMUA_Achr9G24450_001, GSMUA_Achr9G24510_001, GSMUA_Achr9G24560_001, GSMUA_Achr9G24570_001, GSMUA_Achr9G24600_001, GSMUA_Achr9G24670_001, GSMUA_Achr9G24680_001, GSMUA_Achr9G24690_001, GSMUA_Achr9G24720_001, GSMUA_Achr9G24750_001, GSMUA_Achr9G24770_001, GSMUA_Achr9G24790_001, GSMUA_Achr9G24890_001, GSMUA_Achr9G24900_001, GSMUA_Achr9G24910_001, GSMUA_Achr9G24960_001, GSMUA_Achr9G24980_001, GSMUA_Achr9G25000_001, GSMUA_Achr9G25010_001, GSMUA_Achr9G25020_001, GSMUA_Achr9G25120_001, GSMUA_Achr9G25410_001, GSMUA_Achr9G25450_001,
GSMUA_Achr9G25460_001, GSMUA_Achr9G25470_001, GSMUA_Achr9G25540_001, GSMUA_Achr9G25560_001, GSMUA_Achr9G25570_001, GSMUA_Achr9G25640_001, GSMUA_Achr9G25670_001, GSMUA_Achr9G25690_001, GSMUA_Achr9G25840_001, GSMUA_Achr9G25852_001, GSMUA_Achr9G25950_001, GSMUA_Achr9G25970_001, GSMUA_Achr9G26050_001, GSMUA_Achr9G26060_001, GSMUA_Achr9G26070_001, GSMUA_Achr9G26080_001, GSMUA_Achr9G26140_001, GSMUA_Achr9G26150_001, GSMUA_Achr9G26160_001, GSMUA_Achr9G26180_001, GSMUA_Achr9G26220_001, GSMUA_Achr9G26290_001, GSMUA_Achr9G26300_001, GSMUA_Achr9G26330_001, GSMUA_Achr9G26340_001,
GSMUA_Achr9G26360_001, GSMUA_Achr9G26390_001, GSMUA_Achr9G26392_001, GSMUA_Achr9G26410_001, GSMUA_Achr9G26440_001, GSMUA_Achr9G26470_001, GSMUA_Achr9G26540_001, GSMUA_Achr9G26570_001, GSMUA_Achr9G26590_001, GSMUA_Achr9G26740_001, GSMUA_Achr9G26770_001, GSMUA_Achr9G26800_001, GSMUA_Achr9G26810_001, GSMUA_Achr9G26830_001, GSMUA_Achr9G26910_001, GSMUA_Achr9G26920_001, GSMUA_Achr9G26922_001, GSMUA_Achr9G27020_001, GSMUA_Achr9G27130_001, GSMUA_Achr9G27150_001, GSMUA_Achr9G27180_001, GSMUA_Achr9G27220_001, GSMUA_Achr9G27230_001, GSMUA_Achr9G27250_001, GSMUA_Achr9G27290_001,
GSMUA_Achr9G27360_001, GSMUA_Achr9G27380_001, GSMUA_Achr9G27420_001, GSMUA_Achr9G27450_001, GSMUA_Achr9G27470_001, GSMUA_Achr9G27500_001, GSMUA_Achr9G27510_001, GSMUA_Achr9G27610_001, GSMUA_Achr9G27630_001, GSMUA_Achr9G27642_001, GSMUA_Achr9G27660_001, GSMUA_Achr9G27680_001, GSMUA_Achr9G27700_001, GSMUA_Achr9G27790_001, GSMUA_Achr9G27810_001, GSMUA_Achr9G27820_001, GSMUA_Achr9G27930_001, GSMUA_Achr9G28000_001, GSMUA_Achr9G28040_001, GSMUA_Achr9G28130_001, GSMUA_Achr9G28150_001, GSMUA_Achr9G28160_001, GSMUA_Achr9G28200_001, GSMUA_Achr9G28210_001, GSMUA_Achr9G28280_001,
GSMUA_Achr9G28380_001, GSMUA_Achr9G28390_001, GSMUA_Achr9G28440_001, GSMUA_Achr9G28490_001, GSMUA_Achr9G28510_001, GSMUA_Achr9G28520_001, GSMUA_Achr9G28530_001, GSMUA_Achr9G28580_001, GSMUA_Achr9G28612_001, GSMUA_Achr9G28640_001, GSMUA_Achr9G28730_001, GSMUA_Achr9G28750_001, GSMUA_Achr9G28770_001, GSMUA_Achr9G28780_001, GSMUA_Achr9G28840_001, GSMUA_Achr9G28850_001, GSMUA_Achr9G28950_001, GSMUA_Achr9G29090_001, GSMUA_Achr9G29180_001, GSMUA_Achr9G29190_001, GSMUA_Achr9G29220_001, GSMUA_Achr9G29300_001, GSMUA_Achr9G29350_001, GSMUA_Achr9G29380_001, GSMUA_Achr9G29390_001,
GSMUA_Achr9G29450_001, GSMUA_Achr9G29480_001, GSMUA_Achr9G29560_001, GSMUA_Achr9G29600_001, GSMUA_Achr9G29670_001, GSMUA_Achr9G29690_001, GSMUA_Achr9G29730_001, GSMUA_Achr9G29740_001, GSMUA_Achr9G29810_001, GSMUA_Achr9G29840_001, GSMUA_Achr9G29860_001, GSMUA_Achr9G29950_001, GSMUA_Achr9G30000_001, GSMUA_Achr9G30040_001, GSMUA_Achr9G30070_001, GSMUA_Achr9G30180_001, GSMUA_Achr9G30200_001, GSMUA_Achr9G30300_001, GSMUA_Achr9G30320_001, GSMUA_Achr9G30410_001, GSMUA_Achr9G30450_001, GSMUA_Achr9G30530_001, GSMUA_Achr9G30580_001, GSMUA_Achr9G30620_001, GSMUA_Achr9G30650_001,
GSMUA_Achr9G30670_001, GSMUA_Achr9G30680_001, GSMUA_Achr9G30700_001, GSMUA_Achr9G30770_001, GSMUA_Achr9G30790_001, GSMUA_Achr9G30810_001, GSMUA_Achr9G30840_001, GSMUA_Achr9G30890_001, GSMUA_Achr9G30940_001, GSMUA_Achr9G30950_001, GSMUA_Achr9G30980_001, GSMUA_AchrUn_randomG00010_001, GSMUA_AchrUn_randomG00040_001, GSMUA_AchrUn_randomG00080_001, GSMUA_AchrUn_randomG00100_001, GSMUA_AchrUn_randomG00140_001, GSMUA_AchrUn_randomG00150_001, GSMUA_AchrUn_randomG00180_001, GSMUA_AchrUn_randomG00210_001, GSMUA_AchrUn_randomG00230_001, GSMUA_AchrUn_randomG00310_001, GSMUA_AchrUn_randomG00350_001, GSMUA_AchrUn_randomG00360_001, GSMUA_AchrUn_randomG00460_001, GSMUA_AchrUn_randomG00510_001,
GSMUA_AchrUn_randomG00530_001, GSMUA_AchrUn_randomG00640_001, GSMUA_AchrUn_randomG00720_001, GSMUA_AchrUn_randomG00780_001, GSMUA_AchrUn_randomG00790_001, GSMUA_AchrUn_randomG00850_001, GSMUA_AchrUn_randomG00900_001, GSMUA_AchrUn_randomG01000_001, GSMUA_AchrUn_randomG01050_001, GSMUA_AchrUn_randomG01080_001, GSMUA_AchrUn_randomG01150_001, GSMUA_AchrUn_randomG01170_001, GSMUA_AchrUn_randomG01200_001, GSMUA_AchrUn_randomG01280_001, GSMUA_AchrUn_randomG01300_001, GSMUA_AchrUn_randomG01370_001, GSMUA_AchrUn_randomG01380_001, GSMUA_AchrUn_randomG01430_001, GSMUA_AchrUn_randomG01480_001, GSMUA_AchrUn_randomG01490_001, GSMUA_AchrUn_randomG01520_001, GSMUA_AchrUn_randomG01620_001, GSMUA_AchrUn_randomG01680_001, GSMUA_AchrUn_randomG01800_001, GSMUA_AchrUn_randomG01870_001,
GSMUA_AchrUn_randomG01910_001, GSMUA_AchrUn_randomG01920_001, GSMUA_AchrUn_randomG01930_001, GSMUA_AchrUn_randomG02100_001, GSMUA_AchrUn_randomG02112_001, GSMUA_AchrUn_randomG02150_001, GSMUA_AchrUn_randomG02160_001, GSMUA_AchrUn_randomG02170_001, GSMUA_AchrUn_randomG02220_001, GSMUA_AchrUn_randomG02250_001, GSMUA_AchrUn_randomG02270_001, GSMUA_AchrUn_randomG02360_001, GSMUA_AchrUn_randomG02370_001, GSMUA_AchrUn_randomG02410_001, GSMUA_AchrUn_randomG02460_001, GSMUA_AchrUn_randomG02470_001, GSMUA_AchrUn_randomG02490_001, GSMUA_AchrUn_randomG02620_001, GSMUA_AchrUn_randomG02690_001, GSMUA_AchrUn_randomG02750_001, GSMUA_AchrUn_randomG02760_001, GSMUA_AchrUn_randomG02770_001, GSMUA_AchrUn_randomG02850_001, GSMUA_AchrUn_randomG02860_001, GSMUA_AchrUn_randomG02870_001,
GSMUA_AchrUn_randomG02890_001, GSMUA_AchrUn_randomG02950_001, GSMUA_AchrUn_randomG03090_001, GSMUA_AchrUn_randomG03220_001, GSMUA_AchrUn_randomG03230_001, GSMUA_AchrUn_randomG03330_001, GSMUA_AchrUn_randomG03390_001, GSMUA_AchrUn_randomG03440_001, GSMUA_AchrUn_randomG03510_001, GSMUA_AchrUn_randomG03550_001, GSMUA_AchrUn_randomG03620_001, GSMUA_AchrUn_randomG03640_001, GSMUA_AchrUn_randomG03650_001, GSMUA_AchrUn_randomG03670_001, GSMUA_AchrUn_randomG03730_001, GSMUA_AchrUn_randomG03750_001, GSMUA_AchrUn_randomG03780_001, GSMUA_AchrUn_randomG03790_001, GSMUA_AchrUn_randomG03840_001, GSMUA_AchrUn_randomG03910_001, GSMUA_AchrUn_randomG03930_001, GSMUA_AchrUn_randomG03940_001, GSMUA_AchrUn_randomG04070_001, GSMUA_AchrUn_randomG04120_001, GSMUA_AchrUn_randomG04130_001,
GSMUA_AchrUn_randomG04150_001, GSMUA_AchrUn_randomG04160_001, GSMUA_AchrUn_randomG04180_001, GSMUA_AchrUn_randomG04230_001, GSMUA_AchrUn_randomG04240_001, GSMUA_AchrUn_randomG04410_001, GSMUA_AchrUn_randomG04440_001, GSMUA_AchrUn_randomG04460_001, GSMUA_AchrUn_randomG04530_001, GSMUA_AchrUn_randomG04570_001, GSMUA_AchrUn_randomG04590_001, GSMUA_AchrUn_randomG04600_001, GSMUA_AchrUn_randomG04610_001, GSMUA_AchrUn_randomG04650_001, GSMUA_AchrUn_randomG04660_001, GSMUA_AchrUn_randomG04670_001, GSMUA_AchrUn_randomG04680_001, GSMUA_AchrUn_randomG04710_001, GSMUA_AchrUn_randomG04730_001, GSMUA_AchrUn_randomG04770_001, GSMUA_AchrUn_randomG04790_001, GSMUA_AchrUn_randomG04800_001, GSMUA_AchrUn_randomG04810_001, GSMUA_AchrUn_randomG04840_001, GSMUA_AchrUn_randomG04870_001,
GSMUA_AchrUn_randomG04880_001, GSMUA_AchrUn_randomG04940_001, GSMUA_AchrUn_randomG04950_001, GSMUA_AchrUn_randomG04960_001, GSMUA_AchrUn_randomG05140_001, GSMUA_AchrUn_randomG05190_001, GSMUA_AchrUn_randomG05200_001, GSMUA_AchrUn_randomG05220_001, GSMUA_AchrUn_randomG05270_001, GSMUA_AchrUn_randomG05280_001, GSMUA_AchrUn_randomG05290_001, GSMUA_AchrUn_randomG05340_001, GSMUA_AchrUn_randomG05380_001, GSMUA_AchrUn_randomG05390_001, GSMUA_AchrUn_randomG05400_001, GSMUA_AchrUn_randomG05480_001, GSMUA_AchrUn_randomG05510_001, GSMUA_AchrUn_randomG05520_001, GSMUA_AchrUn_randomG05530_001, GSMUA_AchrUn_randomG05540_001, GSMUA_AchrUn_randomG05620_001, GSMUA_AchrUn_randomG05820_001, GSMUA_AchrUn_randomG05860_001, GSMUA_AchrUn_randomG05910_001, GSMUA_AchrUn_randomG05940_001,
GSMUA_AchrUn_randomG05950_001, GSMUA_AchrUn_randomG05970_001, GSMUA_AchrUn_randomG06010_001, GSMUA_AchrUn_randomG06110_001, GSMUA_AchrUn_randomG06140_001, GSMUA_AchrUn_randomG06160_001, GSMUA_AchrUn_randomG06170_001, GSMUA_AchrUn_randomG06180_001, GSMUA_AchrUn_randomG06220_001, GSMUA_AchrUn_randomG06310_001, GSMUA_AchrUn_randomG06320_001, GSMUA_AchrUn_randomG06330_001, GSMUA_AchrUn_randomG06350_001, GSMUA_AchrUn_randomG06370_001, GSMUA_AchrUn_randomG06410_001, GSMUA_AchrUn_randomG06420_001, GSMUA_AchrUn_randomG06450_001, GSMUA_AchrUn_randomG06480_001, GSMUA_AchrUn_randomG06490_001, GSMUA_AchrUn_randomG06660_001, GSMUA_AchrUn_randomG06680_001, GSMUA_AchrUn_randomG06690_001, GSMUA_AchrUn_randomG06780_001, GSMUA_AchrUn_randomG07040_001, GSMUA_AchrUn_randomG07100_001,
GSMUA_AchrUn_randomG07180_001, GSMUA_AchrUn_randomG07192_001, GSMUA_AchrUn_randomG07220_001, GSMUA_AchrUn_randomG07300_001, GSMUA_AchrUn_randomG07320_001, GSMUA_AchrUn_randomG07380_001, GSMUA_AchrUn_randomG07390_001, GSMUA_AchrUn_randomG07540_001, GSMUA_AchrUn_randomG07550_001, GSMUA_AchrUn_randomG07570_001, GSMUA_AchrUn_randomG07580_001, GSMUA_AchrUn_randomG07700_001, GSMUA_AchrUn_randomG07720_001, GSMUA_AchrUn_randomG07750_001, GSMUA_AchrUn_randomG07790_001, GSMUA_AchrUn_randomG07820_001, GSMUA_AchrUn_randomG07830_001, GSMUA_AchrUn_randomG07860_001, GSMUA_AchrUn_randomG07990_001, GSMUA_AchrUn_randomG08000_001, GSMUA_AchrUn_randomG08020_001, GSMUA_AchrUn_randomG08070_001, GSMUA_AchrUn_randomG08100_001, GSMUA_AchrUn_randomG08120_001, GSMUA_AchrUn_randomG08190_001,
GSMUA_AchrUn_randomG08210_001, GSMUA_AchrUn_randomG08240_001, GSMUA_AchrUn_randomG08260_001, GSMUA_AchrUn_randomG08310_001, GSMUA_AchrUn_randomG08360_001, GSMUA_AchrUn_randomG08420_001, GSMUA_AchrUn_randomG08430_001, GSMUA_AchrUn_randomG08570_001, GSMUA_AchrUn_randomG08590_001, GSMUA_AchrUn_randomG08600_001, GSMUA_AchrUn_randomG08620_001, GSMUA_AchrUn_randomG08670_001, GSMUA_AchrUn_randomG08840_001, GSMUA_AchrUn_randomG08860_001, GSMUA_AchrUn_randomG08900_001, GSMUA_AchrUn_randomG09010_001, GSMUA_AchrUn_randomG09030_001, GSMUA_AchrUn_randomG09065_001, GSMUA_AchrUn_randomG09250_001, GSMUA_AchrUn_randomG09270_001, GSMUA_AchrUn_randomG09280_001, GSMUA_AchrUn_randomG09300_001, GSMUA_AchrUn_randomG09350_001, GSMUA_AchrUn_randomG09360_001, GSMUA_AchrUn_randomG09410_001,
GSMUA_AchrUn_randomG09440_001, GSMUA_AchrUn_randomG09450_001, GSMUA_AchrUn_randomG09500_001, GSMUA_AchrUn_randomG09720_001, GSMUA_AchrUn_randomG09740_001, GSMUA_AchrUn_randomG09770_001, GSMUA_AchrUn_randomG09900_001, GSMUA_AchrUn_randomG09980_001, GSMUA_AchrUn_randomG09990_001, GSMUA_AchrUn_randomG10060_001, GSMUA_AchrUn_randomG10240_001, GSMUA_AchrUn_randomG10260_001, GSMUA_AchrUn_randomG10270_001, GSMUA_AchrUn_randomG10320_001, GSMUA_AchrUn_randomG10330_001, GSMUA_AchrUn_randomG10340_001, GSMUA_AchrUn_randomG10350_001, GSMUA_AchrUn_randomG10400_001, GSMUA_AchrUn_randomG10410_001, GSMUA_AchrUn_randomG10420_001, GSMUA_AchrUn_randomG10450_001, GSMUA_AchrUn_randomG10470_001, GSMUA_AchrUn_randomG10520_001, GSMUA_AchrUn_randomG10530_001, GSMUA_AchrUn_randomG10540_001,
GSMUA_AchrUn_randomG10600_001, GSMUA_AchrUn_randomG10620_001, GSMUA_AchrUn_randomG10660_001, GSMUA_AchrUn_randomG10670_001, GSMUA_AchrUn_randomG10680_001, GSMUA_AchrUn_randomG10770_001, GSMUA_AchrUn_randomG10772_001, GSMUA_AchrUn_randomG10790_001, GSMUA_AchrUn_randomG10800_001, GSMUA_AchrUn_randomG10850_001, GSMUA_AchrUn_randomG10890_001, GSMUA_AchrUn_randomG10900_001, GSMUA_AchrUn_randomG10920_001, GSMUA_AchrUn_randomG10930_001, GSMUA_AchrUn_randomG11050_001, GSMUA_AchrUn_randomG11080_001, GSMUA_AchrUn_randomG11170_001, GSMUA_AchrUn_randomG11190_001, GSMUA_AchrUn_randomG11200_001, GSMUA_AchrUn_randomG11240_001, GSMUA_AchrUn_randomG11260_001, GSMUA_AchrUn_randomG11330_001, GSMUA_AchrUn_randomG11380_001, GSMUA_AchrUn_randomG11390_001, GSMUA_AchrUn_randomG11400_001,
GSMUA_AchrUn_randomG11410_001, GSMUA_AchrUn_randomG11430_001, GSMUA_AchrUn_randomG11470_001, GSMUA_AchrUn_randomG11480_001, GSMUA_AchrUn_randomG11660_001, GSMUA_AchrUn_randomG11850_001, GSMUA_AchrUn_randomG11880_001, GSMUA_AchrUn_randomG11890_001, GSMUA_AchrUn_randomG11900_001, GSMUA_AchrUn_randomG12030_001, GSMUA_AchrUn_randomG12040_001, GSMUA_AchrUn_randomG12110_001, GSMUA_AchrUn_randomG12140_001, GSMUA_AchrUn_randomG12170_001, GSMUA_AchrUn_randomG12230_001, GSMUA_AchrUn_randomG12250_001, GSMUA_AchrUn_randomG12260_001, GSMUA_AchrUn_randomG12300_001, GSMUA_AchrUn_randomG12340_001, GSMUA_AchrUn_randomG12350_001, GSMUA_AchrUn_randomG12480_001, GSMUA_AchrUn_randomG12490_001, GSMUA_AchrUn_randomG12570_001, GSMUA_AchrUn_randomG12610_001, GSMUA_AchrUn_randomG12640_001,
GSMUA_AchrUn_randomG12670_001, GSMUA_AchrUn_randomG12700_001, GSMUA_AchrUn_randomG12710_001, GSMUA_AchrUn_randomG12850_001, GSMUA_AchrUn_randomG12950_001, GSMUA_AchrUn_randomG12980_001, GSMUA_AchrUn_randomG13040_001, GSMUA_AchrUn_randomG13050_001, GSMUA_AchrUn_randomG13110_001, GSMUA_AchrUn_randomG13120_001, GSMUA_AchrUn_randomG13130_001, GSMUA_AchrUn_randomG13140_001, GSMUA_AchrUn_randomG13160_001, GSMUA_AchrUn_randomG13190_001, GSMUA_AchrUn_randomG13192_001, GSMUA_AchrUn_randomG13210_001, GSMUA_AchrUn_randomG13330_001, GSMUA_AchrUn_randomG13360_001, GSMUA_AchrUn_randomG13380_001, GSMUA_AchrUn_randomG13400_001, GSMUA_AchrUn_randomG13420_001, GSMUA_AchrUn_randomG13440_001, GSMUA_AchrUn_randomG13490_001, GSMUA_AchrUn_randomG13530_001, GSMUA_AchrUn_randomG13560_001,
GSMUA_AchrUn_randomG13820_001, GSMUA_AchrUn_randomG13850_001, GSMUA_AchrUn_randomG13880_001, GSMUA_AchrUn_randomG13890_001, GSMUA_AchrUn_randomG13980_001, GSMUA_AchrUn_randomG14020_001, GSMUA_AchrUn_randomG14050_001, GSMUA_AchrUn_randomG14060_001, GSMUA_AchrUn_randomG14140_001, GSMUA_AchrUn_randomG14310_001, GSMUA_AchrUn_randomG14330_001, GSMUA_AchrUn_randomG14350_001, GSMUA_AchrUn_randomG14360_001, GSMUA_AchrUn_randomG14420_001, GSMUA_AchrUn_randomG14430_001, GSMUA_AchrUn_randomG14480_001, GSMUA_AchrUn_randomG14540_001, GSMUA_AchrUn_randomG14562_001, GSMUA_AchrUn_randomG14660_001, GSMUA_AchrUn_randomG14680_001, GSMUA_AchrUn_randomG14700_001, GSMUA_AchrUn_randomG14770_001, GSMUA_AchrUn_randomG14790_001, GSMUA_AchrUn_randomG14830_001, GSMUA_AchrUn_randomG14880_001,
GSMUA_AchrUn_randomG14940_001, GSMUA_AchrUn_randomG14972_001, GSMUA_AchrUn_randomG15040_001, GSMUA_AchrUn_randomG15150_001, GSMUA_AchrUn_randomG15160_001, GSMUA_AchrUn_randomG15470_001, GSMUA_AchrUn_randomG15490_001, GSMUA_AchrUn_randomG15520_001, GSMUA_AchrUn_randomG15760_001, GSMUA_AchrUn_randomG15770_001, GSMUA_AchrUn_randomG15820_001, GSMUA_AchrUn_randomG15850_001, GSMUA_AchrUn_randomG15860_001, GSMUA_AchrUn_randomG15920_001, GSMUA_AchrUn_randomG16000_001, GSMUA_AchrUn_randomG16010_001, GSMUA_AchrUn_randomG16020_001, GSMUA_AchrUn_randomG16040_001, GSMUA_AchrUn_randomG16070_001, GSMUA_AchrUn_randomG16100_001, GSMUA_AchrUn_randomG16150_001, GSMUA_AchrUn_randomG16220_001, GSMUA_AchrUn_randomG16250_001, GSMUA_AchrUn_randomG16340_001, GSMUA_AchrUn_randomG16350_001,
GSMUA_AchrUn_randomG16380_001, GSMUA_AchrUn_randomG16410_001, GSMUA_AchrUn_randomG16500_001, GSMUA_AchrUn_randomG16520_001, GSMUA_AchrUn_randomG16530_001, GSMUA_AchrUn_randomG16610_001, GSMUA_AchrUn_randomG16670_001, GSMUA_AchrUn_randomG16710_001, GSMUA_AchrUn_randomG16720_001, GSMUA_AchrUn_randomG16730_001, GSMUA_AchrUn_randomG16820_001, GSMUA_AchrUn_randomG16830_001, GSMUA_AchrUn_randomG16890_001, GSMUA_AchrUn_randomG16920_001, GSMUA_AchrUn_randomG16950_001, GSMUA_AchrUn_randomG16962_001, GSMUA_AchrUn_randomG16980_001, GSMUA_AchrUn_randomG17110_001, GSMUA_AchrUn_randomG17240_001, GSMUA_AchrUn_randomG17330_001, GSMUA_AchrUn_randomG17380_001, GSMUA_AchrUn_randomG17390_001, GSMUA_AchrUn_randomG17420_001, GSMUA_AchrUn_randomG17570_001, GSMUA_AchrUn_randomG17650_001,
GSMUA_AchrUn_randomG17660_001, GSMUA_AchrUn_randomG17680_001, GSMUA_AchrUn_randomG17710_001, GSMUA_AchrUn_randomG17730_001, GSMUA_AchrUn_randomG17740_001, GSMUA_AchrUn_randomG17800_001, GSMUA_AchrUn_randomG17900_001, GSMUA_AchrUn_randomG17950_001, GSMUA_AchrUn_randomG18010_001, GSMUA_AchrUn_randomG18073_001, GSMUA_AchrUn_randomG18074_001, GSMUA_AchrUn_randomG18080_001, GSMUA_AchrUn_randomG18090_001, GSMUA_AchrUn_randomG18100_001, GSMUA_AchrUn_randomG18110_001, GSMUA_AchrUn_randomG18210_001, GSMUA_AchrUn_randomG18240_001, GSMUA_AchrUn_randomG18250_001, GSMUA_AchrUn_randomG18280_001, GSMUA_AchrUn_randomG18300_001, GSMUA_AchrUn_randomG18310_001, GSMUA_AchrUn_randomG18320_001, GSMUA_AchrUn_randomG18360_001, GSMUA_AchrUn_randomG18520_001, GSMUA_AchrUn_randomG18550_001,
GSMUA_AchrUn_randomG18560_001, GSMUA_AchrUn_randomG18670_001, GSMUA_AchrUn_randomG18712_001, GSMUA_AchrUn_randomG18730_001, GSMUA_AchrUn_randomG18740_001, GSMUA_AchrUn_randomG18750_001, GSMUA_AchrUn_randomG18820_001, GSMUA_AchrUn_randomG18870_001, GSMUA_AchrUn_randomG19080_001, GSMUA_AchrUn_randomG19170_001, GSMUA_AchrUn_randomG19260_001, GSMUA_AchrUn_randomG19270_001, GSMUA_AchrUn_randomG19300_001, GSMUA_AchrUn_randomG19350_001, GSMUA_AchrUn_randomG19360_001, GSMUA_AchrUn_randomG19410_001, GSMUA_AchrUn_randomG19440_001, GSMUA_AchrUn_randomG19450_001, GSMUA_AchrUn_randomG19470_001, GSMUA_AchrUn_randomG19560_001, GSMUA_AchrUn_randomG19570_001, GSMUA_AchrUn_randomG19590_001, GSMUA_AchrUn_randomG19610_001, GSMUA_AchrUn_randomG19640_001, GSMUA_AchrUn_randomG19670_001,
GSMUA_AchrUn_randomG19710_001, GSMUA_AchrUn_randomG19740_001, GSMUA_AchrUn_randomG19770_001, GSMUA_AchrUn_randomG19820_001, GSMUA_AchrUn_randomG19852_001, GSMUA_AchrUn_randomG19890_001, GSMUA_AchrUn_randomG19900_001, GSMUA_AchrUn_randomG20060_001, GSMUA_AchrUn_randomG20070_001, GSMUA_AchrUn_randomG20080_001, GSMUA_AchrUn_randomG20320_001, GSMUA_AchrUn_randomG20520_001, GSMUA_AchrUn_randomG20620_001, GSMUA_AchrUn_randomG20622_001, GSMUA_AchrUn_randomG20640_001, GSMUA_AchrUn_randomG20670_001, GSMUA_AchrUn_randomG20700_001, GSMUA_AchrUn_randomG20810_001, GSMUA_AchrUn_randomG20820_001, GSMUA_AchrUn_randomG20830_001, GSMUA_AchrUn_randomG20860_001, GSMUA_AchrUn_randomG20890_001, GSMUA_AchrUn_randomG20960_001, GSMUA_AchrUn_randomG21020_001, GSMUA_AchrUn_randomG21030_001,
GSMUA_AchrUn_randomG21050_001, GSMUA_AchrUn_randomG21060_001, GSMUA_AchrUn_randomG21080_001, GSMUA_AchrUn_randomG21180_001, GSMUA_AchrUn_randomG21230_001, GSMUA_AchrUn_randomG21270_001, GSMUA_AchrUn_randomG21290_001, GSMUA_AchrUn_randomG21300_001, GSMUA_AchrUn_randomG21330_001, GSMUA_AchrUn_randomG21360_001, GSMUA_AchrUn_randomG21370_001, GSMUA_AchrUn_randomG21400_001, GSMUA_AchrUn_randomG21440_001, GSMUA_AchrUn_randomG21470_001, GSMUA_AchrUn_randomG21490_001, GSMUA_AchrUn_randomG21510_001, GSMUA_AchrUn_randomG21520_001, GSMUA_AchrUn_randomG21640_001, GSMUA_AchrUn_randomG21700_001, GSMUA_AchrUn_randomG21710_001, GSMUA_AchrUn_randomG21730_001, GSMUA_AchrUn_randomG21800_001, GSMUA_AchrUn_randomG21860_001, GSMUA_AchrUn_randomG21870_001, GSMUA_AchrUn_randomG21900_001,
GSMUA_AchrUn_randomG21920_001, GSMUA_AchrUn_randomG21980_001, GSMUA_AchrUn_randomG22010_001, GSMUA_AchrUn_randomG22020_001, GSMUA_AchrUn_randomG22030_001, GSMUA_AchrUn_randomG22100_001, GSMUA_AchrUn_randomG22200_001, GSMUA_AchrUn_randomG22250_001, GSMUA_AchrUn_randomG22400_001, GSMUA_AchrUn_randomG22410_001, GSMUA_AchrUn_randomG22510_001, GSMUA_AchrUn_randomG22590_001, GSMUA_AchrUn_randomG22640_001, GSMUA_AchrUn_randomG22650_001, GSMUA_AchrUn_randomG22660_001, GSMUA_AchrUn_randomG22720_001, GSMUA_AchrUn_randomG22730_001, GSMUA_AchrUn_randomG22830_001, GSMUA_AchrUn_randomG22900_001, GSMUA_AchrUn_randomG22980_001, GSMUA_AchrUn_randomG23040_001, GSMUA_AchrUn_randomG23060_001, GSMUA_AchrUn_randomG23080_001, GSMUA_AchrUn_randomG23120_001, GSMUA_AchrUn_randomG23150_001,
GSMUA_AchrUn_randomG23240_001, GSMUA_AchrUn_randomG23360_001, GSMUA_AchrUn_randomG23420_001, GSMUA_AchrUn_randomG23550_001, GSMUA_AchrUn_randomG23570_001, GSMUA_AchrUn_randomG23650_001, GSMUA_AchrUn_randomG23710_001, GSMUA_AchrUn_randomG23740_001, GSMUA_AchrUn_randomG23750_001, GSMUA_AchrUn_randomG23850_001, GSMUA_AchrUn_randomG23940_001, GSMUA_AchrUn_randomG24010_001, GSMUA_AchrUn_randomG24020_001, GSMUA_AchrUn_randomG24080_001, GSMUA_AchrUn_randomG24082_001, GSMUA_AchrUn_randomG24090_001, GSMUA_AchrUn_randomG24130_001, GSMUA_AchrUn_randomG24220_001, GSMUA_AchrUn_randomG24280_001, GSMUA_AchrUn_randomG24340_001, GSMUA_AchrUn_randomG24390_001, GSMUA_AchrUn_randomG24440_001, GSMUA_AchrUn_randomG24460_001, GSMUA_AchrUn_randomG24470_001, GSMUA_AchrUn_randomG24490_001,
GSMUA_AchrUn_randomG24500_001, GSMUA_AchrUn_randomG24510_001, GSMUA_AchrUn_randomG24550_001, GSMUA_AchrUn_randomG24560_001, GSMUA_AchrUn_randomG24670_001, GSMUA_AchrUn_randomG24770_001, GSMUA_AchrUn_randomG24800_001, GSMUA_AchrUn_randomG24820_001, GSMUA_AchrUn_randomG24890_001, GSMUA_AchrUn_randomG24892_001, GSMUA_AchrUn_randomG24930_001, GSMUA_AchrUn_randomG24990_001, GSMUA_AchrUn_randomG25030_001, GSMUA_AchrUn_randomG25120_001, GSMUA_AchrUn_randomG25160_001, GSMUA_AchrUn_randomG25210_001, GSMUA_AchrUn_randomG25220_001, GSMUA_AchrUn_randomG25250_001, GSMUA_AchrUn_randomG25290_001, GSMUA_AchrUn_randomG25310_001, GSMUA_AchrUn_randomG25450_001, GSMUA_AchrUn_randomG25470_001, GSMUA_AchrUn_randomG25500_001, GSMUA_AchrUn_randomG25590_001, GSMUA_AchrUn_randomG25620_001,
GSMUA_AchrUn_randomG25630_001, GSMUA_AchrUn_randomG25740_001, GSMUA_AchrUn_randomG25920_001, GSMUA_AchrUn_randomG26070_001, GSMUA_AchrUn_randomG26100_001, GSMUA_AchrUn_randomG26120_001, GSMUA_AchrUn_randomG26130_001, GSMUA_AchrUn_randomG26260_001, GSMUA_AchrUn_randomG26330_001, GSMUA_AchrUn_randomG26360_001, GSMUA_AchrUn_randomG26590_001, GSMUA_AchrUn_randomG26660_001, GSMUA_AchrUn_randomG26680_001, GSMUA_AchrUn_randomG26920_001, GSMUA_AchrUn_randomG26940_001, GSMUA_AchrUn_randomG27010_001, GSMUA_AchrUn_randomG27050_001, GSMUA_AchrUn_randomG27090_001, GSMUA_AchrUn_randomG27110_001, GSMUA_AchrUn_randomG27230_001, GSMUA_AchrUn_randomG27240_001, GSMUA_AchrUn_randomG27330_001, GSMUA_AchrUn_randomG27400_001, GSMUA_AchrUn_randomG27420_001, GSMUA_AchrUn_randomG27440_001,
GSMUA_AchrUn_randomG27450_001, GSMUA_AchrUn_randomG27470_001, GSMUA_AchrUn_randomG27570_001, GSMUA_AchrUn_randomG27580_001, GSMUA_AchrUn_randomG27630_001, GSMUA_AchrUn_randomG27670_001, GSMUA_AchrUn_randomG27680_001, GSMUA_AchrUn_randomG27690_001, GSMUA_AchrUn_randomG27882_001, GSMUA_AchrUn_randomG27960_001, GSMUA_AchrUn_randomG28060_001, GSMUA_AchrUn_randomG28130_001, GSMUA_AchrUn_randomG28190_001, GSMUA_AchrUn_randomG28230_001, GSMUA_AchrUn_randomG28360_001, GSMUA_AchrUn_randomG28450_001, GSMUA_AchrUn_randomG28460_001, GSMUA_AchrUn_randomG28480_001, GSMUA_AchrUn_randomG28510_001, GSMUA_AchrUn_randomG28530_001, GSMUA_AchrUn_randomG28540_001, GSMUA_AchrUn_randomG28570_001, GSMUA_AchrUn_randomG28600_001, GSMUA_AchrUn_randomG28610_001, GSMUA_AchrUn_randomG28740_001,
GSMUA_AchrUn_randomG28790_001, GSMUA_AchrUn_randomG28870_001, GSMUA_AchrUn_randomG28880_001, GSMUA_AchrUn_randomG29010_001, GSMUA_AchrUn_randomG29200_001
